One subsystem of AGORA2 Paeniclostridium sordellii W2948, a genome-scale metabolic model of Paeniclostridium sordellii W2948, version 2.01: 14 reactions and 10 genes.
Reactions are grouped by the subsystem they have in other AGORA2 strains.

- Glyceraldehyde 3-phosphate + H+ + Pyruvate -> CO2 + 1-deoxy-D-xylulose 5-phosphate in the cytoplasm. 1-deoxy-D-xylulose 5-phosphate synthase (EC 4.1.3.37), encoded by Paeniclostridium_sordellii_W2948__.RAST.CDS.643 or Paeniclostridium_sordellii_W2948__.RAST.CDS.2225. MetaNetX MNXR55306.
- 1-deoxy-D-xylulose 5-phosphate + H+ + NADPH <-> 2-C-methyl-D-erythritol 4-phosphate + NADP+ in the cytoplasm. 1-deoxy-D-xylulose reductoisomerase, reversible (EC 1.1.1.267), encoded by Paeniclostridium_sordellii_W2948__.RAST.CDS.913. MetaNetX MNXR1818.
- 2-C-methyl-D-erythritol 4-phosphate + CTP + H+ -> 4-(cytidine 5-diphospho)-2-C-methyl-D-erythritol + Diphosphate in the cytoplasm. 2-C-methyl-D-erythritol 4-phosphate cytidylyltransferase (EC 2.7.7.60), encoded by Paeniclostridium_sordellii_W2948__.RAST.CDS.1143. MetaNetX MNXR69431.
- 4-(cytidine 5-diphospho)-2-C-methyl-D-erythritol + ATP -> 2-phospho-4-(cytidine 5-diphospho)-2-C-methyl-D-erythritol + ADP + H+ in the cytoplasm. 4-(cytidine 5-diphospho)-2-C-methyl-D-erythritol kinase (EC 2.7.1.148), encoded by Paeniclostridium_sordellii_W2948__.RAST.CDS.3185. MetaNetX MNXR1102.
- 2-phospho-4-(cytidine 5-diphospho)-2-C-methyl-D-erythritol -> 2-C-methyl-D-erythritol 2,4-cyclodiphosphate + CMP in the cytoplasm. 2-C-methyl-D-erythritol 2,4-cyclodiphosphate synthase (EC 4.6.1.12), encoded by Paeniclostridium_sordellii_W2948__.RAST.CDS.1142. MetaNetX MNXR3474.
- 2-C-methyl-D-erythritol 2,4-cyclodiphosphate + NADH -> 1-hydroxy-2-methyl-2-(E)-butenyl 4-diphosphate + H2O + NAD+ in the cytoplasm. 2C-methyl-D-erythritol 2,4 cyclodiphosphate dehydratase (EC 1.17.7.1), encoded by Paeniclostridium_sordellii_W2948__.RAST.CDS.911. MetaNetX MNXR55700.
- 1-hydroxy-2-methyl-2-(E)-butenyl 4-diphosphate + H+ + NADH -> Dimethylallyl diphosphate + H2O + NAD+ in the cytoplasm. 1-hydroxy-2-methyl-2-(E)-butenyl 4-diphosphate reductase (dmpp) (EC 1.17.1.2), encoded by Paeniclostridium_sordellii_W2948__.RAST.CDS.257. MetaNetX MNXR68731.
- 1-hydroxy-2-methyl-2-(E)-butenyl 4-diphosphate + H+ + NADPH <-> Dimethylallyl diphosphate + H2O + NADP+ in the cytoplasm. 4-hydroxy-3-methylbut-2-enyl diphosphate reductase (NADP), reversible (EC 1.17.1.2), encoded by Paeniclostridium_sordellii_W2948__.RAST.CDS.257. MetaNetX MNXR71767.
- 1-hydroxy-2-methyl-2-(E)-butenyl 4-diphosphate + H+ + NADH -> H2O + Isopentenyl diphosphate + NAD+ in the cytoplasm. 1-hydroxy-2-methyl-2-(E)-butenyl 4-diphosphate reductase (ipdp) (EC 1.17.1.2), encoded by Paeniclostridium_sordellii_W2948__.RAST.CDS.257. MetaNetX MNXR55660.
- 2-trans,6-trans,10-trans-geranylgeranyl diphosphate(3-) + Isopentenyl diphosphate -> all-trans-Pentaprenyl diphosphate + Diphosphate in the cytoplasm. geranylgeranyltranstransferase (EC 2.5.1.81), encoded by Paeniclostridium_sordellii_W2948__.RAST.CDS.2839 or Paeniclostridium_sordellii_W2948__.RAST.CDS.2737. MetaNetX MNXR71442.
- Isopentenyl diphosphate + all-trans-Pentaprenyl diphosphate -> all-trans-Hexaprenyl diphosphate + Diphosphate in the cytoplasm. trans-pentaprenyltranstransferase (EC 2.5.1.90), encoded by Paeniclostridium_sordellii_W2948__.RAST.CDS.2839 or Paeniclostridium_sordellii_W2948__.RAST.CDS.2737. MetaNetX MNXR74519.
- all-trans-Hexaprenyl diphosphate + Isopentenyl diphosphate -> all-trans-Heptaprenyl diphosphate + Diphosphate in the cytoplasm. trans-hexaprenyltranstransferase (EC 2.5.1.30), encoded by unknown gene and (Paeniclostridium_sordellii_W2948__.RAST.CDS.2839 or Paeniclostridium_sordellii_W2948__.RAST.CDS.2737). MetaNetX MNXR69238.
- all-trans-Heptaprenyl diphosphate + Isopentenyl diphosphate -> all-trans-Octaprenyl diphosphate + Diphosphate in the cytoplasm. all-trans-Heptaprenyltransferase (EC 2.5.1.90), no gene assigned. MetaNetX MNXR74518.
- 1-hydroxy-2-methyl-2-(E)-butenyl 4-diphosphate + H+ + NADPH -> H2O + Isopentenyl diphosphate + NADP+ in the cytoplasm. isopentenyl-diphosphateNAD(P)+ oxidoreductase (EC 1.17.1.2), encoded by Paeniclostridium_sordellii_W2948__.RAST.CDS.257. MetaNetX MNXR57060.

Subsystem: Terpenoid backbone biosynthesis